MapMan bin: Protein homeostasis > autophagy > nucleation complexes > regulatory kinase component VPS15
Species: Chenopodium quinoa
Database: MapMan bin assignment (PLAZA 5.0)
Identifier: 19.3.2.4
Parent bin: Protein homeostasis > autophagy > nucleation complexes

Genes assigned to this bin (2):
- AUR62010880
- AUR62021393
